Organism: Absidia repens. Proteins placed by automatic annotation (unreviewed entries).

Member: tRNA (guanine(46)-N(7))-methyltransferase (EC 2.1.1.33). Genes: TRM8 (BCR42DRAFT_410878, A0A1X2IL11), TRM8 (BCR42DRAFT_401920, A0A1X2IXB8)
  guanosine(46) in tRNA + S-adenosyl-L-methionine = N(7)-methylguanosine(46) in tRNA + S-adenosyl-L-homocysteine [RHEA:42708]
Other members. Genes: BCR42DRAFT_413499 (A0A1X2IHP8)

Pathway: N(7)-methylguanine-tRNA biosynthesis (trna modification) in Absidia repens.
